Pathway: Ubiquinone and other terpenoid-quinone biosynthesis - Pelagibacterium flavum
KEGG pathway pem00130
Organism: Pelagibacterium flavum (Prokaryotes > Bacteria > Alphaproteobacteria > Pelagibacterium)
Projected from a reference pathway through KEGG orthologs, so not all of it need apply to this organism.
Class: Metabolism > Metabolism of cofactors and vitamins

[Ubiquinone biosynthesis, prokaryotes, chorismate (+ polyprenyl-PP) => ubiquinol (module M00117, partly present)]
Step 1: Chorismate <=> 4-Hydroxybenzoate. Reaction R01302. No gene is listed for this step.
Step 2: 4-Hydroxybenzoate + all-trans-Polyprenyl diphosphate => 4-Hydroxy-3-polyprenylbenzoate. all-trans-Polyprenyl diphosphate + 4-Hydroxybenzoate <=> 4-Hydroxy-3-polyprenylbenzoate + Diphosphate (R05000, EC 2.5.1.39). Catalysed by 4-hydroxybenzoate polyprenyltransferase: ubiA (OF122_15975).
Step 3: 4-Hydroxy-3-polyprenylbenzoate => 2-Polyprenylphenol. 2-Polyprenylphenol + CO2 <=> 4-Hydroxy-3-polyprenylbenzoate (R04985, EC 4.1.1.98). Catalysed by 4-hydroxy-3-polyprenylbenzoate decarboxylase: OF122_14115; flavin prenyltransferase: OF122_14110.
Step 4: 2-Polyprenylphenol => 2-Polyprenyl-6-hydroxyphenol. Reaction R08768. No gene is listed for this step.
Step 5: 2-Polyprenyl-6-hydroxyphenol => 2-Polyprenyl-6-methoxyphenol. 2-Polyprenyl-6-hydroxyphenol + S-Adenosyl-L-methionine <=> 2-Polyprenyl-6-methoxyphenol + S-Adenosyl-L-homocysteine (R08769, EC 2.1.1.222). Catalysed by 2-polyprenyl-6-hydroxyphenyl methylase / 3-demethylubiquinone-9 3-methyltransferase: ubiG (OF122_03360).
Step 6: 2-Polyprenyl-6-methoxyphenol => 2-Methoxy-6-all-trans-polyprenyl-1,4-benzoquinol. 2-Polyprenyl-6-methoxyphenol + Oxygen <=> 2-Methoxy-6-all-trans-polyprenyl-1,4-benzoquinol + H2O (R12658, EC 1.14.13.-). Catalysed by 2-octaprenyl-6-methoxyphenol hydroxylase: OF122_00680, OF122_10710.
Step 7: 2-Methoxy-6-all-trans-polyprenyl-1,4-benzoquinol => 5-Methoxy-2-methyl-3-(all-trans-polyprenyl)benzene-1,4-diol. S-Adenosyl-L-methionine + 2-Methoxy-6-all-trans-polyprenyl-1,4-benzoquinol <=> S-Adenosyl-L-homocysteine + 5-Methoxy-2-methyl-3-(all-trans-polyprenyl)benzene-1,4-diol (R09737, EC 2.1.1.201). Catalysed by demethylmenaquinone methyltransferase / 2-methoxy-6-polyprenyl-1,4-benzoquinol methylase: ubiE (OF122_19640).
Step 8: 5-Methoxy-2-methyl-3-(all-trans-polyprenyl)benzene-1,4-diol => 3-Demethylubiquinol. Reaction R12067. No gene is listed for this step.
Step 9: 3-Demethylubiquinol => Ubiquinol. S-Adenosyl-L-methionine + 3-Demethylubiquinol <=> S-Adenosyl-L-homocysteine + Ubiquinol (R12657, EC 2.1.1.64). Catalysed by 2-polyprenyl-6-hydroxyphenyl methylase / 3-demethylubiquinone-9 3-methyltransferase: ubiG.

[Further reactions]
* Demethylmenaquinol => Menaquinol. Demethylmenaquinol + S-Adenosyl-L-methionine <=> Menaquinol + S-Adenosyl-L-homocysteine (R09736, EC 2.1.1.163). Catalysed by demethylmenaquinone methyltransferase / 2-methoxy-6-polyprenyl-1,4-benzoquinol methylase: ubiE.
* Phylloquinone => Phylloquinol. Phylloquinone + NADH + H+ <=> Phylloquinol + NAD+ (R03816, EC 1.6.5.2). Catalysed by NAD(P)H dehydrogenase (quinone): OF122_17075; NAD(P)H dehydrogenase (quinone): OF122_05930.
* Menaquinone => Menaquinol. Menaquinone + H+ + NADH <=> Menaquinol + NAD+ (R02964, EC 1.6.5.2). Catalysed by NAD(P)H dehydrogenase (quinone): OF122_17075; NAD(P)H dehydrogenase (quinone): OF122_05930.
* 4-Hydroxybenzoyl-CoA => 4-Hydroxybenzoate. 4-Hydroxybenzoyl-CoA + H2O <=> 4-Hydroxybenzoate + CoA (R01301, EC 3.1.2.23). Catalysed by 4-hydroxybenzoyl-CoA thioesterase: OF122_05245.
* 2-Polyprenyl-6-methoxyphenol + Oxygen <=> 2-Polyprenyl-6-methoxy-1,4-benzoquinone + H2O (R08773, EC 1.14.13.-). Catalysed by 2-octaprenyl-6-methoxyphenol hydroxylase: OF122_00680, OF122_10710.
* 2-Polyprenyl-6-methoxy-1,4-benzoquinone + S-Adenosyl-L-methionine <=> 2-Polyprenyl-3-methyl-6-methoxy-1,4-benzoquinone + S-Adenosyl-L-homocysteine (R08774). Catalysed by demethylmenaquinone methyltransferase / 2-methoxy-6-polyprenyl-1,4-benzoquinol methylase: ubiE.
